Organism: Marchantia polymorpha
Source: MapMan bin assignment (PLAZA 5.0)

Genes assigned to this bin (2):
- Mapoly0011s0187
- Mapoly0073s0013

MapMan bin: Protein homeostasis > ubiquitin-proteasome system > ubiquitin-fold protein conjugation > ubiquitin conjugation (ubiquitylation) > ubiquitin-ligase E3 activities > U-Box E3 ligase activities > bifunctional co-chaperone and E3 ubiquitin ligase (CHIP)
Identifier: 19.2.2.1.4.2.3
Parent bin: Protein homeostasis > ubiquitin-proteasome system > ubiquitin-fold protein conjugation > ubiquitin conjugation (ubiquitylation) > ubiquitin-ligase E3 activities > U-Box E3 ligase activities
